LOC103833309 targets
Brassica rapa, PlantRegMap

Genes with the motif in their promoter (401):
LOC103827536, LOC103827579, LOC103828044, LOC103828046, LOC103828063, LOC103828122, LOC103828372, LOC103828410, LOC103828561, LOC103828644, LOC103828744, LOC103828982, LOC103829232, LOC103829636, LOC103829669, LOC103829742, LOC103829748, LOC103830049, LOC103830065, LOC103830360, LOC103830534, LOC103830828, LOC103830829, LOC103830895, LOC103831000,
LOC103831282, LOC103831377, LOC103831570, LOC103831589, LOC103831642, LOC103831692, LOC103831694, LOC103831825, LOC103832098, LOC103832228, LOC103832301, LOC103832393, LOC103832410, LOC103832427, LOC103832429, LOC103832523, LOC103832570, LOC103832651, LOC103832902, LOC103832912, LOC103832921, LOC103833098, LOC103833481, LOC103833832, LOC103833833,
LOC103833911, LOC103834210, LOC103834277, LOC103834382, LOC103834653, LOC103834781, LOC103834795, LOC103834882, LOC103834900, LOC103834961, LOC103834966, LOC103835139, LOC103835140, LOC103835299, LOC103835312, LOC103835443, LOC103835474, LOC103835476, LOC103835711, LOC103835714, LOC103835854, LOC103835968, LOC103836076, LOC103836101, LOC103836350,
LOC103836436, LOC103836600, LOC103836619, LOC103836629, LOC103836664, LOC103836853, LOC103837025, LOC103837076, LOC103837458, LOC103837554, LOC103837604, LOC103837755, LOC103837847, LOC103837956, LOC103838092, LOC103838094, LOC103838496, LOC103838909, LOC103838993, LOC103839182, LOC103839247, LOC103839341, LOC103839442, LOC103839482, LOC103839602,
LOC103839694, LOC103839809, LOC103839913, LOC103840578, LOC103840616, LOC103840808, LOC103840809, LOC103840860, LOC103841107, LOC103841140, LOC103841210, LOC103841233, LOC103841235, LOC103841434, LOC103841464, LOC103841570, LOC103841929, LOC103842314, LOC103842576, LOC103842617, LOC103842694, LOC103842793, LOC103842934, LOC103843407, LOC103843426,
LOC103843444, LOC103843491, LOC103843522, LOC103843613, LOC103843655, LOC103843958, LOC103844046, LOC103844176, LOC103844278, LOC103844572, LOC103844738, LOC103844753, LOC103844872, LOC103844884, LOC103844895, LOC103844901, LOC103844983, LOC103845047, LOC103845214, LOC103845262, LOC103845418, LOC103845427, LOC103845428, LOC103845477, LOC103845593,
LOC103845594, LOC103845804, LOC103845955, LOC103846016, LOC103846072, LOC103846130, LOC103846234, LOC103846258, LOC103846359, LOC103846433, LOC103846450, LOC103846478, LOC103846514, LOC103846756, LOC103846757, LOC103846782, LOC103846846, LOC103846904, LOC103846917, LOC103847081, LOC103847088, LOC103847095, LOC103847096, LOC103847098, LOC103847366,
LOC103847648, LOC103847733, LOC103848147, LOC103848369, LOC103848642, LOC103848743, LOC103849491, LOC103849585, LOC103849745, LOC103849753, LOC103849754, LOC103849768, LOC103849769, LOC103849927, LOC103850212, LOC103850549, LOC103850646, LOC103850702, LOC103850748, LOC103850974, LOC103850987, LOC103851096, LOC103851194, LOC103851314, LOC103851320,
LOC103851433, LOC103851476, LOC103851530, LOC103851552, LOC103851606, LOC103851860, LOC103851953, LOC103852142, LOC103852355, LOC103852516, LOC103852524, LOC103852546, LOC103852847, LOC103852871, LOC103852879, LOC103853143, LOC103853208, LOC103853538, LOC103853570, LOC103853574, LOC103853607, LOC103853615, LOC103853639, LOC103853742, LOC103853794,
LOC103853859, LOC103854088, LOC103854089, LOC103854191, LOC103854271, LOC103854303, LOC103854561, LOC103854676, LOC103854677, LOC103854891, LOC103854936, LOC103855065, LOC103855128, LOC103855218, LOC103855246, LOC103855279, LOC103855437, LOC103855581, LOC103855583, LOC103855593, LOC103855768, LOC103855938, LOC103856227, LOC103856343, LOC103856349,
LOC103856417, LOC103857017, LOC103857166, LOC103857178, LOC103857213, LOC103857265, LOC103857279, LOC103857562, LOC103857851, LOC103857951, LOC103858091, LOC103858219, LOC103858269, LOC103858515, LOC103858584, LOC103858964, LOC103859161, LOC103859185, LOC103859186, LOC103859253, LOC103859256, LOC103859372, LOC103859401, LOC103859402, LOC103859491,
LOC103859968, LOC103859972, LOC103860282, LOC103860312, LOC103860313, LOC103860637, LOC103860842, LOC103860845, LOC103861025, LOC103861095, LOC103861348, LOC103861466, LOC103861582, LOC103861654, LOC103861710, LOC103861749, LOC103861787, LOC103861799, LOC103861859, LOC103861876, LOC103862005, LOC103862079, LOC103862104, LOC103862354, LOC103862536,
LOC103862774, LOC103862775, LOC103863094, LOC103863366, LOC103863441, LOC103863482, LOC103863493, LOC103863495, LOC103863516, LOC103863568, LOC103863852, LOC103864107, LOC103864501, LOC103864588, LOC103864966, LOC103865085, LOC103865144, LOC103865192, LOC103865365, LOC103865391, LOC103865503, LOC103865650, LOC103865824, LOC103865891, LOC103865904,
LOC103866070, LOC103866185, LOC103866222, LOC103866243, LOC103866516, LOC103866745, LOC103866786, LOC103866913, LOC103866976, LOC103867016, LOC103867098, LOC103867108, LOC103867361, LOC103867548, LOC103867549, LOC103867664, LOC103867952, LOC103867989, LOC103868051, LOC103868106, LOC103868237, LOC103868381, LOC103868655, LOC103869011, LOC103869018,
LOC103869105, LOC103869220, LOC103869292, LOC103869389, LOC103869412, LOC103869519, LOC103869623, LOC103869647, LOC103869660, LOC103869710, LOC103869712, LOC103869838, LOC103870161, LOC103870409, LOC103870442, LOC103870443, LOC103870877, LOC103871375, LOC103871704, LOC103871778, LOC103872274, LOC103872390, LOC103872402, LOC103872421, LOC103872454,
LOC103872826, LOC103872979, LOC103873010, LOC103873111, LOC103873112, LOC103873161, LOC103873242, LOC103873481, LOC103873545, LOC103873661, LOC103873733, LOC103873784, LOC103873986, LOC103874157, LOC103874225, LOC103874375, LOC103874502, LOC103874695, LOC103874753, LOC103875135, LOC103875379, LOC103875447, TRNAA-AGC, TRNAC-GCA, TRNAL-CAG,
TRNASTOP-UCA
